MapMan bin: RNA biosynthesis > transcriptional regulation > transcription factor (S1Fa)
Species: Lactuca sativa
Database: MapMan bin assignment (PLAZA 5.0)
Identifier: 15.5.31
Parent bin: RNA biosynthesis > transcriptional regulation

Genes assigned to this bin (1):
- Lsat_1_v5_gn_6_30301
